Organism: Variibacter gotjawalensis GJW-30, genome GCF_002355335.1 (Alphaproteobacteria); 5 of 8 orthologous groups of one pathway present.

- PlsC, 1-acyl-sn-glycerol-3-phosphate acyltransferase (COG0204; EC 2.3.1.51): GJW30_RS02515 (WP_245408630.1, 247 aa), GJW30_RS02785 (WP_096351349.1, 257 aa), GJW30_RS07665 (WP_096353780.1, 1148 aa)
- CdsA, CDP-diglyceride synthetase (COG0575; EC 2.7.7.41): GJW30_RS14020 (WP_245408514.1, 279 aa)
- Cls, Phosphatidylserine/phosphatidylglycerophosphate/cardiolipin synthase (COG1502; EC 2.7.8.8): GJW30_RS20940 (WP_096358307.1, 720 aa)
- Psd, Phosphatidylserine decarboxylase (COG0688; EC 4.1.1.65): GJW30_RS18350 (WP_096357862.1, 232 aa)
- PgsA, Phosphatidylglycerophosphate synthase (COG0558; EC 2.7.8.5): GJW30_RS08845 (WP_096354354.1, 201 aa), GJW30_RS17435 (WP_096357582.1, 181 aa)
Not found in this genome: PlsB (COG2937), PgpA (COG1267), PgpB (COG0671)

Pathway or system: Phospholipid biosynthesis.
